Organism: Setaria italica
Source: MapMan bin assignment (PLAZA 5.0)

NCRP (non-cysteine-rich-peptide) category (128):
Seita.1G016300, Seita.1G051000, Seita.1G055100, Seita.1G087800, Seita.1G118600, Seita.1G146100, Seita.1G156700, Seita.1G219800, Seita.1G242000, Seita.1G249500, Seita.1G360600, Seita.1G374300, Seita.2G001000, Seita.2G023200, Seita.2G029100, Seita.2G071600, Seita.2G169800, Seita.2G169900, Seita.2G170000, Seita.2G170100, Seita.2G177600, Seita.2G234000, Seita.2G234100, Seita.2G240600, Seita.2G245500,
Seita.2G273900, Seita.2G306500, Seita.2G320400, Seita.3G015900, Seita.3G019600, Seita.3G019900, Seita.3G023900, Seita.3G066600, Seita.3G100800, Seita.3G101400, Seita.3G101500, Seita.3G104400, Seita.3G120100, Seita.3G148000, Seita.3G158700, Seita.3G159000, Seita.3G169200, Seita.3G179800, Seita.3G179900, Seita.3G182300, Seita.3G186700, Seita.3G218100, Seita.3G236200, Seita.3G309400, Seita.3G319000,
Seita.3G325100, Seita.3G325200, Seita.3G402100, Seita.3G402300, Seita.4G069000, Seita.4G170600, Seita.4G170800, Seita.4G206000, Seita.4G208400, Seita.4G229300, Seita.4G246000, Seita.4G275400, Seita.5G002800, Seita.5G054800, Seita.5G088100, Seita.5G120300, Seita.5G121000, Seita.5G126500, Seita.5G144000, Seita.5G160000, Seita.5G177400, Seita.5G184000, Seita.5G184100, Seita.5G184200, Seita.5G184300,
Seita.5G184400, Seita.5G243900, Seita.5G244200, Seita.5G266400, Seita.5G281800, Seita.5G281900, Seita.5G282000, Seita.5G305700, Seita.5G309400, Seita.5G322000, Seita.5G322200, Seita.5G322300, Seita.5G328400, Seita.5G378300, Seita.5G400800, Seita.5G428100, Seita.5G468300, Seita.6G123600, Seita.6G129800, Seita.6G156200, Seita.6G183100, Seita.6G189900, Seita.6G194500, Seita.6G230600, Seita.7G017000,
Seita.7G094800, Seita.7G134700, Seita.7G151500, Seita.7G260000, Seita.7G320400, Seita.7G320500, Seita.8G030100, Seita.8G071500, Seita.8G085200, Seita.8G111400, Seita.8G152300, Seita.8G174600, Seita.8G250800, Seita.9G049100, Seita.9G132500, Seita.9G186500, Seita.9G319000, Seita.9G338300, Seita.9G355000, Seita.9G376400, Seita.9G376500, Seita.9G376600, Seita.9G376700, Seita.9G394100, Seita.9G454100,
Seita.9G462200, Seita.9G482600, Seita.9G498400

CRP (cysteine-rich-peptide) category (74):
Seita.1G026800, Seita.1G300000, Seita.1G300100, Seita.1G325800, Seita.1G338900, Seita.2G026200, Seita.2G030500, Seita.2G091600, Seita.2G204700, Seita.2G248000, Seita.2G425800, Seita.3G041700, Seita.3G072800, Seita.3G205600, Seita.3G231200, Seita.3G263100, Seita.3G288700, Seita.3G289000, Seita.3G289100, Seita.3G293600, Seita.3G295700, Seita.3G295800, Seita.3G326100, Seita.3G326200, Seita.3G342400,
Seita.3G402700, Seita.4G015500, Seita.4G019700, Seita.4G086700, Seita.4G118500, Seita.4G289400, Seita.5G000600, Seita.5G056500, Seita.5G059700, Seita.5G110400, Seita.5G113200, Seita.5G113300, Seita.5G142800, Seita.5G164100, Seita.5G231700, Seita.5G364000, Seita.5G425700, Seita.5G441500, Seita.6G189500, Seita.6G217800, Seita.7G012000, Seita.7G061000, Seita.7G122200, Seita.7G128300, Seita.7G240600,
Seita.7G249000, Seita.7G255900, Seita.7G272000, Seita.7G291400, Seita.7G307200, Seita.8G007200, Seita.8G007400, Seita.8G045800, Seita.8G115600, Seita.8G166000, Seita.9G082500, Seita.9G084100, Seita.9G109800, Seita.9G142700, Seita.9G171600, Seita.9G295500, Seita.9G349100, Seita.9G381900, Seita.9G407300, Seita.9G414400, Seita.9G437900, Seita.9G447800, Seita.9G532100, Seita.9G559900

MapMan bin: Phytohormone action > signalling peptides
Identifier: 11.10
Parent bin: Phytohormone action
Child terms with annotated genes: Phytohormone action > signalling peptides > NCRP (non-cysteine-rich-peptide) category (128); Phytohormone action > signalling peptides > CRP (cysteine-rich-peptide) category (74)
